MapMan bin: Cellular respiration > oxidative phosphorylation > NADH dehydrogenase complex > non-core modules > component NDUFS5/15kDa
Species: Oryza sativa Japonica Group
Database: MapMan bin assignment (MapMan store resource 541)
Identifier: 2.4.1.4.4
Parent bin: Cellular respiration > oxidative phosphorylation > NADH dehydrogenase complex > non-core modules

Genes assigned to this bin (1):
- LOC4346289 (NADH dehydrogenase [ubiquinone] iron-sulfur protein 5-B)
